Organism: Paenirhodobacter populi. Proteins placed by automatic annotation (unreviewed entries).

Member: 4-hydroxybenzoate polyprenyltransferase (EC 2.5.1.39). Genes: ubiA (D2T33_13575, A0A443ISJ9)
  all-trans-octaprenyl diphosphate + 4-hydroxybenzoate = 4-hydroxy-3-(all-trans-octaprenyl)benzoate + diphosphate [RHEA:27782]
Member: 2-methoxy-6-polyprenyl-1,4-benzoquinol methylase (EC 2.1.1.201); demethylmenaquinone methyltransferase (EC 2.1.1.163). Genes: ubiE (D2T33_04475, A0A443KLY0)
  a 2-methoxy-6-(all-trans-polyprenyl)benzene-1,4-diol + S-adenosyl-L-methionine = a 5-methoxy-2-methyl-3-(all-trans-polyprenyl)benzene-1,4-diol + S-adenosyl-L-homocysteine + H(+) [RHEA:28286]
  a 2-demethylmenaquinol + S-adenosyl-L-methionine = a menaquinol + S-adenosyl-L-homocysteine + H(+) [RHEA:42640]
Member: 3-demethylubiquinol 3-O-methyltransferase (EC 2.1.1.64); 2-polyprenyl-6-hydroxyphenol methylase (EC 2.1.1.222). Genes: ubiG (D2T33_11340, A0A443IUN9)
  a 3-demethylubiquinol + S-adenosyl-L-methionine = a ubiquinol + S-adenosyl-L-homocysteine + H(+) [RHEA:44380]
  a 3-(all-trans-polyprenyl)benzene-1,2-diol + S-adenosyl-L-methionine = a 2-methoxy-6-(all-trans-polyprenyl)phenol + S-adenosyl-L-homocysteine + H(+) [RHEA:31411]
Other members. Genes: D2T33_18875 (A0A443IM33), ubiB (D2T33_04470, A0A443J206), D2T33_02670 (A0A443J340)

Pathway: ubiquinone biosynthesis (cofactor biosynthesis) in Paenirhodobacter populi.
